A KEGG organism pathway
Organism: Seohaeicola sp. tig00000074 (Prokaryotes > Bacteria > Alphaproteobacteria > Seohaeicola)
Derived from the reference map by orthology, which does not show that the pathway is active here.
Only part of this genome's gene assignments is listed here.

## Reactions
* 4-Hydroxybenzoate + all-trans-Polyprenyl diphosphate => 4-Hydroxy-3-polyprenylbenzoate. all-trans-Polyprenyl diphosphate + 4-Hydroxybenzoate <=> 4-Hydroxy-3-polyprenylbenzoate + Diphosphate (R05000, EC 2.5.1.39). Catalysed by 4-hydroxybenzoate polyprenyltransferase: ubiA (ACMUJL_14640).
* 2-Methoxy-6-all-trans-polyprenyl-1,4-benzoquinol => 5-Methoxy-2-methyl-3-(all-trans-polyprenyl)benzene-1,4-diol. S-Adenosyl-L-methionine + 2-Methoxy-6-all-trans-polyprenyl-1,4-benzoquinol <=> S-Adenosyl-L-homocysteine + 5-Methoxy-2-methyl-3-(all-trans-polyprenyl)benzene-1,4-diol (R09737, EC 2.1.1.201). Catalysed by demethylmenaquinone methyltransferase / 2-methoxy-6-polyprenyl-1,4-benzoquinol methylase: ubiE (ACMUJL_12505).
* Demethylmenaquinol => Menaquinol. Demethylmenaquinol + S-Adenosyl-L-methionine <=> Menaquinol + S-Adenosyl-L-homocysteine (R09736, EC 2.1.1.163). Catalysed by demethylmenaquinone methyltransferase / 2-methoxy-6-polyprenyl-1,4-benzoquinol methylase: ubiE.
* 2-Polyprenyl-6-hydroxyphenol => 2-Polyprenyl-6-methoxyphenol. 2-Polyprenyl-6-hydroxyphenol + S-Adenosyl-L-methionine <=> 2-Polyprenyl-6-methoxyphenol + S-Adenosyl-L-homocysteine (R08769, EC 2.1.1.222). Catalysed by 2-polyprenyl-6-hydroxyphenyl methylase / 3-demethylubiquinone-9 3-methyltransferase: ubiG (ACMUJL_11960).
* 3-Demethylubiquinol => Ubiquinol. S-Adenosyl-L-methionine + 3-Demethylubiquinol <=> S-Adenosyl-L-homocysteine + Ubiquinol (R12657, EC 2.1.1.64). Catalysed by 2-polyprenyl-6-hydroxyphenyl methylase / 3-demethylubiquinone-9 3-methyltransferase: ubiG.
* 2-Polyprenyl-6-methoxy-1,4-benzoquinone + S-Adenosyl-L-methionine <=> 2-Polyprenyl-3-methyl-6-methoxy-1,4-benzoquinone + S-Adenosyl-L-homocysteine (R08774). Catalysed by demethylmenaquinone methyltransferase / 2-methoxy-6-polyprenyl-1,4-benzoquinol methylase: ubiE.

Name of this pathway: Ubiquinone and other terpenoid-quinone biosynthesis - Seohaeicola sp. tig00000074
KEGG pathway seoh00130
Class: Metabolism > Metabolism of cofactors and vitamins

Ubiquinone (UQ), also called coenzyme Q, and plastoquinone (PQ) are electron carriers in oxidative phosphorylation and photosynthesis, respectively. The quinoid nucleus of ubiquinone is derived from the shikimate pathway; 4-hydroxybenzoate is directly formed from chorismate in bacteria, while it can be formed from either chorismate or tyrosine in yeast. The following biosynthesis of terpenoid moiety involves reactions of prenylation, decarboxylation, and three hydroxylations alternating with three methylations. The order of these reactions are somewhat different between bacteria and yeast. Phylloquinone (vitamin K1), menaquinone (vitamin K2), and tocopherol (vitamin E) are fat-soluble vitamins. Phylloquinone is a compound present in all photosynthetic plants serving as a cofactor for photosystem I-mediated electron transport. Menaquinone is an obligatory component of the electron-transfer pathway in bacteria.
